Organism: Zea mays
Source: MapMan bin assignment (PLAZA 5.0)

Genes assigned to this bin (1):
- LOC100216894 (uncharacterized LOC100216894)

MapMan bin: Vesicle trafficking > endocytic trafficking > ESCRT-mediated sorting > ESCRT-III complex > component VPS24
Identifier: 22.4.1.3.4
Parent bin: Vesicle trafficking > endocytic trafficking > ESCRT-mediated sorting > ESCRT-III complex
